RNA processing > pre-mRNA splicing > spliceosome assembly and disassembly
Lupinus albus, MapMan bin assignment (PLAZA 5.0)

Identifier: 16.2.7
Parent bin: RNA processing > pre-mRNA splicing
Child terms with annotated genes: RNA processing > pre-mRNA splicing > spliceosome assembly and disassembly > RNA helicase activities (12); RNA processing > pre-mRNA splicing > spliceosome assembly and disassembly > assembly factor (GEMIN2) (2); RNA processing > pre-mRNA splicing > spliceosome assembly and disassembly > Intron-Lariat Spliceosome (ILS) complex (6)

RNA processing > pre-mRNA splicing > spliceosome assembly and disassembly > RNA helicase activities (12):
Lalb_Chr01g0012421 Lalb_Chr04g0262441 Lalb_Chr05g0211311 Lalb_Chr07g0176901 Lalb_Chr07g0187391 Lalb_Chr13g0294241 Lalb_Chr14g0362841 Lalb_Chr14g0372271 Lalb_Chr17g0341251 Lalb_Chr23g0268581 Lalb_Chr25g0279441 Lalb_Chr25g0285181

RNA processing > pre-mRNA splicing > spliceosome assembly and disassembly > assembly factor (GEMIN2) (2):
Lalb_Chr02g0144311, Lalb_Chr21g0307601

RNA processing > pre-mRNA splicing > spliceosome assembly and disassembly > Intron-Lariat Spliceosome (ILS) complex (6):
- Lalb_Chr04g0254951
- Lalb_Chr04g0260021
- Lalb_Chr09g0328871
- Lalb_Chr10g0099721
- Lalb_Chr16g0385381
- Lalb_Chr18g0046561
